Valine, leucine and isoleucine degradation in Halomonas salina B6
Subsystem of EMBL GEMs Halomonas salina B6, a genome-scale metabolic model of Halomonas salina B6. It holds 5 reactions and 3 genes.
The model file names no subsystems; reactions are grouped by the subsystem or pathway that their identifiers have in BiGG, VMH, KEGG or MetaCyc, so a group may be only a fragment of its pathway.

1. 3-hydroxyacyl-CoA dehydratase (3-hydroxyisobutyryl-CoA) (mitochondria), EC 4.2.1.17
   H2O + 2-Methylprop-2-enoyl-CoA → (S)-3-Hydroxyisobutyryl-CoA  (cytosol)

2. 2 Methylprop 2 enoyl CoA  2 Methylbut 2 enoyl CoA, EC 4.2.1.17
   H2O + Trans-2-Methylbut-2-enoyl-CoA ⇌ (S)-3-Hydroxy-2-methylbutyryl-CoA  (cytosol)
   Genes: WP_040187664.1

3. 3 hydroxyacyl CoA dehydrogenase  2 Methylacetoacetyl CoA, EC 1.1.1.35
   NAD+ + (S)-3-Hydroxy-2-methylbutyryl-CoA ⇌ H+ + NADH + 2-Methyl-3-acetoacetyl-CoA  (cytosol)

4. 2-Methylacetyl-CoA thiolase, EC 2.3.1.9
   CoA + 2-Methyl-3-acetoacetyl-CoA → Acetyl-CoA + Propanoyl-CoA  (cytosol)
   Genes: WP_040183913.1 or WP_040186062.1

5. 2-oxoisovalerate dehydrogenase (acylating; 3-methyl-2-oxopentanoate), EC 1.2.1.25
   (S)-3-Methyl-2-oxopentanoate + CoA + NAD+ → CO2 + NADH + 2-Methylbutanoyl-CoA  (cytosol)